Pathway: African trypanosomiasis - Eulemur rufifrons (Bennett's brown lemur)
KEGG pathway eruf05143
Organism: Eulemur rufifrons (Bennett's brown lemur) (Eukaryotes > Animals > Mammals > Primates)
Projected from a reference pathway through KEGG orthologs, so not all of it need apply to this organism.
Only part of this genome's gene assignments is listed here.
Class: Human Diseases > Infectious disease: parasitic

[Interactions and regulation (reference wiring, genes placed by orthology)]
  TNF induces expression of SELE and ICAM1.
  FASLG activates FAS by binding.
  TLR9 activates MYD88.
  IFNG induces expression of ICAM1 and IDO2/IDO1.
  GNAQ indirectly activates PLCB2 group (PLCB2, PLCB3, PLCB1, PLCB4).
  PLCB2 group indirectly activates PRKCA/PRKCB/PRKCG via Calcium cation.

[Genes]
  IDO2 (138393646): indoleamine 2,3-dioxygenase [K00463; EC 1.13.11.52]
  IDO1 (138393800): indoleamine 2,3-dioxygenase [K00463; EC 1.13.11.52]
  THOP1 (138390866): thimet oligopeptidase [K01392; EC 3.4.24.15]
  PRKCA (138392202): classical protein kinase C alpha type [K02677; EC 2.7.11.13]
  TNF (138395379): tumor necrosis factor superfamily, member 2 [K03156]
  FASLG (138389766): tumor necrosis factor ligand superfamily member 6 [K04389]
  FAS (138376235): tumor necrosis factor receptor superfamily member 6 [K04390]
  IL1B (138399932): interleukin 1 beta [K04519]
  GNAQ (138388349): guanine nucleotide-binding protein G(q) subunit alpha [K04634]
  IFNG (138396723): interferon gamma [K04687]
  MYD88 (138386772): myeloid differentiation primary response protein MyD88 [K04729]
  IL6 (138376969): interleukin 6 [K05405]
  IL12A (138386539): interleukin 12A [K05406]
  IL12B (138393163): interleukin 12B [K05425]
  IL10 (138375686): interleukin 10 [K05443]
  IL18 (138384787): interleukin 18 [K05482]
  PLCB2 (138376942): phosphatidylinositol phospholipase C, beta [K05858; EC 3.1.4.11]
  PLCB3 (138385371): phosphatidylinositol phospholipase C, beta [K05858; EC 3.1.4.11]
  PLCB1 (138400531): phosphatidylinositol phospholipase C, beta [K05858; EC 3.1.4.11]
  PLCB4 (138400764): phosphatidylinositol phospholipase C, beta [K05858; EC 3.1.4.11]
  LAMA4 (138395914): laminin, alpha 4 [K06241]
  ICAM1 (138389668): intercellular adhesion molecule 1 [K06490]
  SELE (138389746): selectin, endothelial cell [K06494]
  APOA1 (138385120): apolipoprotein A-I [K08757]
  TLR9 (138386924): toll-like receptor 9 [K10161]
  NPPA (138390235): natriuretic peptide A [K12334]
  138384115: hemoglobin subunit beta [K13823]
  PRKCB (138394202): classical protein kinase C beta type [K19662; EC 2.7.11.13]
  PRKCG (138374514): classical protein kinase C gamma type [K19663; EC 2.7.11.13]
